# Solute transport > carrier-mediated transport > BART superfamily > AEC family > auxin transporter (PILS)

Organism: Oryza alta
Source: MapMan bin assignment (PLAZA 5.0)

Genes assigned to this bin (13):
GWHGAZTO005679, GWHGAZTO035425, GWHGAZTO047034, GWHGAZTO052071, GWHGAZTO052658, GWHGAZTO052678, GWHGAZTO058005, GWHGAZTO058006, GWHGAZTO084342, GWHGAZTO093817, GWHGAZTO098503, GWHGAZTO098506, GWHGAZTO099062

Identifier: 24.2.5.2.2
Parent bin: Solute transport > carrier-mediated transport > BART superfamily > AEC family
